Path2Models BMID000000140399: Glucosinolate biosynthesis
Organism: Toxoplasma gondii ME49
3 reactions and 2 genes.
The model assigns no subsystems; reactions are grouped by the KEGG pathway of their KEGG reaction, so a group may be only a fragment of its pathway. Arrows are two-way because the pipeline did not curate directions.

reaction | equation | compartment | EC | gene rule | PMID
L-Valine:2-oxoglutarate aminotransferase | 3-methyl-2-oxobutanoate + L-glutamate ⇌ L-valine zwitterion + 2-oxoglutarate | intracellular | 2.6.1.42, 2.6.1.6 | TGME49_297850 | -
L-Isoleucine:2-oxoglutarate aminotransferase | 2-oxoglutarate + L-isoleucine zwitterion ⇌ (S)-3-methyl-2-oxovalerate + L-glutamate | intracellular | 2.6.1.42, 2.6.1.67 | TGME49_297850 | -
L-Leucine:2-oxoglutarate aminotransferase | 4-methyl-2-oxopentanoate + L-glutamate ⇌ L-leucine zwitterion + 2-oxoglutarate | intracellular | 2.6.1.42, 2.6.1.6, 2.6.1.67 | TGME49_297850 or MetaCyc_113_M01283_MONOMER | -

Genes: TGME49_297850, MetaCyc_113_M01283_MONOMER